Organism: Streptomyces dangxiongensis. Proteins placed by automatic annotation (unreviewed entries).

Sub-pathway: CoA from (R)-pantothenate
Step 1 of 5: pantothenate kinase (EC 2.7.1.33). Genes: coaA (D9753_14200, A0A3G2JC26), coaX (D9753_15510, A0A3G2JEP3)
  (R)-pantothenate + ATP = (R)-4'-phosphopantothenate + ADP + H(+) [RHEA:16373]
Step 3 of 5: phosphopantothenoylcysteine decarboxylase (EC 4.1.1.36); phosphopantothenate--cysteine ligase (CTP) (EC 6.3.2.5). Genes: coaBC (D9753_29545, A0A3G2JIT8)
  N-[(R)-4-phosphopantothenoyl]-L-cysteine + H(+) = (R)-4'-phosphopantetheine + CO2 [RHEA:16793]
  (R)-4'-phosphopantothenate + L-cysteine + CTP = N-[(R)-4-phosphopantothenoyl]-L-cysteine + CMP + diphosphate + H(+) [RHEA:19397]
Step 4 of 5: pantetheine-phosphate adenylyltransferase (EC 2.7.7.3). Genes: coaD (D9753_10150, A0A3G2JI03), coaD (D9753_08425, A0A3G2JPN9)
  (R)-4'-phosphopantetheine + ATP + H(+) = 3'-dephospho-CoA + diphosphate [RHEA:19801]
Step 5 of 5: dephospho-CoA kinase (EC 2.7.1.24). Genes: coaE (D9753_26705, A0A3G2JKE3)
  3'-dephospho-CoA + ATP = ADP + CoA + H(+) [RHEA:18245]

Pathway: coenzyme A biosynthesis (cofactor biosynthesis) in Streptomyces dangxiongensis.
